L-lysine biosynthesis via DAP pathway in Claviceps africana

Class: Amino-acid biosynthesis. Proteins placed by automatic annotation (unreviewed entries).

Sub-pathway: (S)-tetrahydrodipicolinate from L-aspartate
Step 2 of 4: aspartate-semialdehyde dehydrogenase (EC 1.2.1.11). Genes: E4U42_001697 (A0A8K0NK00)
  L-aspartate 4-semialdehyde + phosphate + NADP(+) = 4-phospho-L-aspartate + NADPH + H(+) [RHEA:24284]
